One subsystem of EMBL GEMs Algibacter lectus DSM 15365, a genome-scale metabolic model of Algibacter lectus DSM 15365: 4 reactions and 3 genes.
The model file names no subsystems; reactions are grouped by the subsystem or pathway that their identifiers have in BiGG, VMH, KEGG or MetaCyc, so a group may be only a fragment of its pathway.

1. DCMP deaminase, EC 3.5.4.12
   DCMP + H+ + H2O <=> DUMP + Ammonium  (cytosol)
   Genes: DFQ06_RS09495 [WP_042496452_1]

2. ITP:cytidine 5'-phosphotransferase, EC 2.7.1.48
   Cytidine + ITP => CMP + H+ + IDP  (cytosol)
   Genes: udk [WP_042497892_1]

3. Pyruvate kinase(5), EC 2.7.1.40
   H+ + IDP + Phosphoenolpyruvate => ITP + Pyruvate  (cytosol)
   Genes: pyk [WP_074937490_1]

4. Uridine kinase (ITP:Uridine), EC 2.7.1.48
   ITP + Uridine => H+ + IDP + UMP  (cytosol)
   Genes: udk [WP_042497892_1]

Genes: DFQ06_RS09495, udk, pyk

Subsystem: Pyrimidine metabolism